Phosphatidylethanolamine biosynthesis in Lentzea tibetensis

Class: Phospholipid metabolism. Proteins placed by automatic annotation (unreviewed entries).

Sub-pathway: phosphatidylethanolamine from CDP-diacylglycerol
Step 2 of 2: phosphatidylserine decarboxylase (EC 4.1.1.65). Genes: psd (FKR81_42620, A0A563EEC4)
  a 1,2-diacyl-sn-glycero-3-phospho-L-serine + H(+) = a 1,2-diacyl-sn-glycero-3-phosphoethanolamine + CO2 [RHEA:20828]
